Urea degradation in Aerophototrophica crusticola

Class: Nitrogen metabolism. Proteins placed by automatic annotation (unreviewed entries).

Sub-pathway: CO(2) and NH(3) from urea (urease route)
Step 1 of 1: urease (EC 3.5.1.5). Genes: ureC (HHL28_00190, A0A858R2X3), ureB (HHL28_00185, A0A858R2X6), ureA (HHL28_00180, A0A858RCB2)
  urea + 2 H2O + H(+) = hydrogencarbonate + 2 NH4(+) [RHEA:20557]
